MapMan bin: Protein homeostasis > protein quality control > Hsp60 chaperone system > Hsp60-co-chaperone (Hsp10)
Species: Beta vulgaris
Database: MapMan bin assignment (PLAZA 5.0)
Identifier: 19.1.7.3
Parent bin: Protein homeostasis > protein quality control > Hsp60 chaperone system

Genes assigned to this bin (3):
- EL10Ac1g00715
- EL10Ac3g07260
- EL10Ac4g10088
